Proline degradation in Mesoplasma florum W37

Genome GCF_000479355.1 (Mycoplasmota); 1 of 2 orthologous groups present.

- AdhE, Succinate-semialdehyde dehydrogenase (COG1012; EC 1.2.1.16): MFLW37_RS01390 (WP_023025621.1, 472 aa)
Not found in this genome: PutA (COG0506)
